Glycerophospholipid metabolism in Paracoccus aminovorans HPD 2
Subsystem of EMBL GEMs Paracoccus aminovorans HPD 2, a genome-scale metabolic model of Paracoccus aminovorans HPD 2. It holds 114 reactions and 15 genes.
The model file names no subsystems; reactions are grouped by the subsystem or pathway that their identifiers have in BiGG, VMH, KEGG or MetaCyc, so a group may be only a fragment of its pathway.

1. 2-acyl-glycerophospho-ethanolamine acyltransferase (n-C14:0)
   2-Acyl-sn-glycero-3-phosphoethanolamine (n-C14:0) + ATP + Tetradecanoate (n-C14:0) → AMP + Phosphatidylethanolamine (ditetradecanoyl, n-C14:0) + Diphosphate  (cytosol)
   Genes: WP_062562625.1 or WP_062562634.1

2. 2-acyl-glycerophospho-ethanolamine acyltransferase (n-C14:1)
   2-Acyl-sn-glycero-3-phosphoethanolamine (n-C14:1) + ATP + Tetradecenoate (n-C14:1) → AMP + Phosphatidylethanolamine (ditetradec-7-enoyl, n-C14:1) + Diphosphate  (cytosol)
   Genes: WP_062562625.1 or WP_062562634.1

3. 2-acyl-glycerophospho-ethanolamine acyltransferase (n-C16:1)
   2-Acyl-sn-glycero-3-phosphoethanolamine (n-C16:1) + ATP + Hexadecenoate (n-C16:1) → AMP + Phosphatidylethanolamine (dihexadec-9enoyl, n-C16:1) + Diphosphate  (cytosol)
   Genes: WP_062562625.1 or WP_062562634.1

4. Acyl-(acyl carrier protein):phosphate acyltransferase (C12:0)
   Dodecanoyl-ACP (n-C12:0ACP) + H+ + Phosphate → Acyl carrier protein + Dodecanoly-phosphate (n-C12:0)  (cytosol)
   Genes: WP_062560797.1 or (WP_010397399.1 and WP_062560797.1)

5. Acyl-phosphate:glycerol-3-phosphate acyltransferase (C12:0)
   Dodecanoly-phosphate (n-C12:0) + Glycerol 3-phosphate → 1-dodecanoyl-sn-glycerol 3-phosphate + H+ + Phosphate  (cytosol)
   Genes: WP_062561413.1

6. 1-tetradecanoyl-sn-glycerol 3-phosphate O-acyltransferase (n-C12:0), EC 2.3.1.51
   1-dodecanoyl-sn-glycerol 3-phosphate + Dodecanoyl-ACP (n-C12:0ACP) → Acyl carrier protein + 1,2-didodecanoyl-sn-glycerol 3-phosphate  (cytosol)
   Genes: WP_062560301.1

7. CDP-diacylglycerol synthetase (n-C12:0), EC 2.7.7.41
   CTP + H+ + 1,2-didodecanoyl-sn-glycerol 3-phosphate → CDP-1,2-didodecanoylglycerol + Diphosphate  (cytosol)
   Genes: WP_062560701.1 or WP_062562635.1

8. Phosphatidylglycerol synthase (n-C12:0), EC 2.7.8.5
   CDP-1,2-didodecanoylglycerol + Glycerol 3-phosphate → CMP + H+ + Phosphatidylglycerophosphate (didodecanoyl, n-C12:0)  (cytosol)
   Genes: WP_062562309.1

9. Phosphatidylglycerol phosphate phosphatase (n-C14:0), EC 3.1.3.27
   H2O + Phosphatidylglycerophosphate (didodecanoyl, n-C12:0) → Phosphatidylglycerol (didodecanoyl, n-C12:0) + Phosphate  (cytosol)
   Genes: WP_062560488.1

10. Phosphatidylserine syntase (n-C12:0), EC 2.7.8.8
   CDP-1,2-didodecanoylglycerol + L-Serine → CMP + H+ + Phosphatidylserine (didodecanoyl, n-C12:0)  (cytosol)

11. Phosphatidylserine decarboxylase (n-C12:0), EC 4.1.1.65
   H+ + Phosphatidylserine (didodecanoyl, n-C12:0) → CO2 + Phosphatidylethanolamine (didodecanoyl, n-C12:0)  (cytosol)

12. Acyl-(acyl carrier protein):phosphate acyltransferase (C14:0)
   H+ + Myristoyl-ACP (n-C14:0ACP) + Phosphate → Acyl carrier protein + Tetradecanoyl-phosphate (n-C14:0)  (cytosol)
   Genes: WP_062560797.1 or (WP_010397399.1 and WP_062560797.1)

13. Acyl-phosphate:glycerol-3-phosphate acyltransferase (C14:0)
   Glycerol 3-phosphate + Tetradecanoyl-phosphate (n-C14:0) → 1-tetradecanoyl-sn-glycerol 3-phosphate + H+ + Phosphate  (cytosol)
   Genes: WP_062561413.1

14. 1-tetradecanoyl-sn-glycerol 3-phosphate O-acyltransferase (n-C14:0), EC 2.3.1.51
   1-tetradecanoyl-sn-glycerol 3-phosphate + Myristoyl-ACP (n-C14:0ACP) → Acyl carrier protein + 1,2-ditetradecanoyl-sn-glycerol 3-phosphate  (cytosol)
   Genes: WP_062560301.1

15. CDP-diacylglycerol synthetase (n-C14:0), EC 2.7.7.41
   CTP + H+ + 1,2-ditetradecanoyl-sn-glycerol 3-phosphate → CDP-1,2-ditetradecanoylglycerol + Diphosphate  (cytosol)
   Genes: WP_062560701.1 or WP_062562635.1

16. Phosphatidylglycerol synthase (n-C14:0)
   CDP-1,2-ditetradecanoylglycerol + Glycerol 3-phosphate → CMP + H+ + Phosphatidylglycerophosphate (ditetradecanoyl, n-C14:0)  (cytosol)
   Genes: WP_062562309.1

17. Phosphatidylglycerol phosphate phosphatase (n-C14:0)
   H2O + Phosphatidylglycerophosphate (ditetradecanoyl, n-C14:0) → Phosphatidylglycerol (ditetradecanoyl, n-C14:0) + Phosphate  (cytosol)
   Genes: WP_062560488.1

18. Acyl-(acyl carrier protein):phosphate acyltransferase (C14:1)
   H+ + Phosphate + Cis-tetradec-7-enoyl-[acyl-carrier protein] (n-C14:1) → Acyl carrier protein + Tetradecanoyl-phosphate (n-C14:1)  (cytosol)
   Genes: WP_062560797.1 or (WP_010397399.1 and WP_062560797.1)

19. Acyl-phosphate:glycerol-3-phosphate acyltransferase (C14:1)
   Glycerol 3-phosphate + Tetradecanoyl-phosphate (n-C14:1) → 1-tetradec-7-enoyl-sn-glycerol 3-phosphate + H+ + Phosphate  (cytosol)
   Genes: WP_062561413.1

20. 1-tetradec-7-enoyl-sn-glycerol 3-phosphate O-acyltransferase (n-C14:1), EC 2.3.1.51
   1-tetradec-7-enoyl-sn-glycerol 3-phosphate + Cis-tetradec-7-enoyl-[acyl-carrier protein] (n-C14:1) → Acyl carrier protein + 1,2-ditetradec-7-enoyl-sn-glycerol 3-phosphate  (cytosol)
   Genes: WP_062560301.1

21. CDP-diacylglycerol synthetase (n-C14:1), EC 2.7.7.41
   CTP + H+ + 1,2-ditetradec-7-enoyl-sn-glycerol 3-phosphate → CDP-1,2-ditetradec-7-enoylglycerol + Diphosphate  (cytosol)
   Genes: WP_062560701.1 or WP_062562635.1

22. Phosphatidylglycerol synthase (n-C14:1)
   CDP-1,2-ditetradec-7-enoylglycerol + Glycerol 3-phosphate → CMP + H+ + Phosphatidylglycerophosphate (ditetradec-7-enoyl, n-C14:1)  (cytosol)
   Genes: WP_062562309.1

23. Phosphatidylglycerol phosphate phosphatase (n-C14:1)
   H2O + Phosphatidylglycerophosphate (ditetradec-7-enoyl, n-C14:1) → Phosphatidylglycerol (ditetradec-7-enoyl, n-C14:1) + Phosphate  (cytosol)
   Genes: WP_062560488.1

24. Acyl-(acyl carrier protein):phosphate acyltransferase (C16:0)
   H+ + Palmitoyl-ACP (n-C16:0ACP) + Phosphate → Acyl carrier protein + Hexadecanoyl-phosphate (n-C16:0)  (cytosol)
   Genes: WP_062560797.1 or (WP_010397399.1 and WP_062560797.1)

25. Acyl-phosphate:glycerol-3-phosphate acyltransferase (C16:0)
   Glycerol 3-phosphate + Hexadecanoyl-phosphate (n-C16:0) → 1-hexadecanoyl-sn-glycerol 3-phosphate + H+ + Phosphate  (cytosol)
   Genes: WP_062561413.1

26. 1-hexadecanoyl-sn-glycerol 3-phosphate O-acyltransferase (n-C16:0), EC 2.3.1.51
   1-hexadecanoyl-sn-glycerol 3-phosphate + Palmitoyl-ACP (n-C16:0ACP) → Acyl carrier protein + 1,2-dihexadecanoyl-sn-glycerol 3-phosphate  (cytosol)
   Genes: WP_062560301.1

27. CDP-diacylglycerol synthetase (n-C16:0), EC 2.7.7.41
   CTP + H+ + 1,2-dihexadecanoyl-sn-glycerol 3-phosphate → CDP-1,2-dihexadecanoylglycerol + Diphosphate  (cytosol)
   Genes: WP_062560701.1 or WP_062562635.1

28. Phosphatidylglycerol synthase (n-C16:0), EC 2.7.8.5
   CDP-1,2-dihexadecanoylglycerol + Glycerol 3-phosphate → CMP + H+ + Phosphatidylglycerophosphate (dihexadecanoyl, n-C16:0)  (cytosol)
   Genes: WP_062562309.1

29. Phosphatidylglycerol phosphate phosphatase (n-C16:0), EC 3.1.3.27
   H2O + Phosphatidylglycerophosphate (dihexadecanoyl, n-C16:0) → Phosphatidylglycerol (dihexadecanoyl, n-C16:0) + Phosphate  (cytosol)
   Genes: WP_062560488.1

30. Phosphatidylserine syntase (n-C16:0), EC 2.7.8.8
   CDP-1,2-dihexadecanoylglycerol + L-Serine → CMP + H+ + Phosphatidylserine (dihexadecanoyl, n-C16:0)  (cytosol)

31. Phosphatidylserine decarboxylase (n-C16:0), EC 4.1.1.65
   H+ + Phosphatidylserine (dihexadecanoyl, n-C16:0) → CO2 + Phosphatidylethanolamine (dihexadecanoyl, n-C16:0)  (cytosol)

32. Acyl-(acyl carrier protein):phosphate acyltransferase (C16:1)
   H+ + Cis-hexadec-9-enoyl-[acyl-carrier protein] (n-C16:1) + Phosphate → Acyl carrier protein + Hexadecanoyl-phosphate (n-C16:1)  (cytosol)
   Genes: WP_062560797.1 or (WP_010397399.1 and WP_062560797.1)

33. Acyl-phosphate:glycerol-3-phosphate acyltransferase (C16:1)
   Glycerol 3-phosphate + Hexadecanoyl-phosphate (n-C16:1) → 1-hexadec-9-enoyl-sn-glycerol 3-phosphate + H+ + Phosphate  (cytosol)
   Genes: WP_062561413.1

34. 1-hexadec-7-enoyl-sn-glycerol 3-phosphate O-acyltransferase (n-C16:1), EC 2.3.1.51
   1-hexadec-9-enoyl-sn-glycerol 3-phosphate + Cis-hexadec-9-enoyl-[acyl-carrier protein] (n-C16:1) → Acyl carrier protein + 1,2-dihexadec-9-enoyl-sn-glycerol 3-phosphate  (cytosol)
   Genes: WP_062560301.1

35. CDP-diacylglycerol synthetase (n-C16:1), EC 2.7.7.41
   CTP + H+ + 1,2-dihexadec-9-enoyl-sn-glycerol 3-phosphate → CDP-1,2-dihexadec-9-enoylglycerol + Diphosphate  (cytosol)
   Genes: WP_062560701.1 or WP_062562635.1

36. Phosphatidylglycerol synthase (n-C16:1), EC 2.7.8.5
   CDP-1,2-dihexadec-9-enoylglycerol + Glycerol 3-phosphate → CMP + H+ + Phosphatidylglycerophosphate (dihexadec-9-enoyl, n-C16:1)  (cytosol)
   Genes: WP_062562309.1

37. Phosphatidylglycerol phosphate phosphatase (n-C16:1), EC 3.1.3.27
   H2O + Phosphatidylglycerophosphate (dihexadec-9-enoyl, n-C16:1) → Phosphatidylglycerol (dihexadec-9-enoyl, n-C16:1) + Phosphate  (cytosol)
   Genes: WP_062560488.1

38. Acyl-(acyl carrier protein):phosphate acyltransferase (C18:0)
   H+ + Octadecanoyl-ACP (n-C18:0ACP) + Phosphate → Acyl carrier protein + Octadecanoyl-phosphate (n-C18:0)  (cytosol)
   Genes: WP_062560797.1 or (WP_010397399.1 and WP_062560797.1)

39. Acyl-phosphate:glycerol-3-phosphate acyltransferase (C18:0)
   Glycerol 3-phosphate + Octadecanoyl-phosphate (n-C18:0) → 1-octadecanoyl-sn-glycerol 3-phosphate + H+ + Phosphate  (cytosol)
   Genes: WP_062561413.1

40. 1-octadecanoyl-sn-glycerol 3-phosphate O-acyltransferase (n-C18:0), EC 2.3.1.51
   1-octadecanoyl-sn-glycerol 3-phosphate + Octadecanoyl-ACP (n-C18:0ACP) → Acyl carrier protein + 1,2-dioctadecanoyl-sn-glycerol 3-phosphate  (cytosol)
   Genes: WP_062560301.1

41. CDP-diacylglycerol synthetase (n-C18:0), EC 2.7.7.41
   CTP + H+ + 1,2-dioctadecanoyl-sn-glycerol 3-phosphate → CDP-1,2-dioctadecanoylglycerol + Diphosphate  (cytosol)
   Genes: WP_062560701.1 or WP_062562635.1

42. Phosphatidylglycerol synthase (n-C18:0), EC 2.7.8.5
   CDP-1,2-dioctadecanoylglycerol + Glycerol 3-phosphate → CMP + H+ + Phosphatidylglycerophosphate (dioctadecanoyl, n-C18:0)  (cytosol)
   Genes: WP_062562309.1

43. Phosphatidylglycerol phosphate phosphatase (n-C18:0), EC 3.1.3.27
   H2O + Phosphatidylglycerophosphate (dioctadecanoyl, n-C18:0) → Phosphatidylglycerol (dioctadecanoyl, n-C18:0) + Phosphate  (cytosol)
   Genes: WP_062560488.1

44. Phosphatidylserine syntase (n-C18:0), EC 2.7.8.8
   CDP-1,2-dioctadecanoylglycerol + L-Serine → CMP + H+ + Phosphatidylserine (dioctadecanoyl, n-C18:0)  (cytosol)

45. Phosphatidylserine decarboxylase (n-C18:0), EC 4.1.1.65
   H+ + Phosphatidylserine (dioctadecanoyl, n-C18:0) → CO2 + Phosphatidylethanolamine (dioctadecanoyl, n-C18:0)  (cytosol)

46. Acyl-(acyl carrier protein):phosphate acyltransferase (C18:1)
   H+ + Cis-octadec-11-enoyl-[acyl-carrier protein] (n-C18:1) + Phosphate → Acyl carrier protein + Octadecanoyl-phosphate (n-C18:1)  (cytosol)
   Genes: WP_062560797.1 or (WP_010397399.1 and WP_062560797.1)

47. Acyl-phosphate:glycerol-3-phosphate acyltransferase (C18:1)
   Glycerol 3-phosphate + Octadecanoyl-phosphate (n-C18:1) → 1-octadec-11-enoyl-sn-glycerol 3-phosphate + H+ + Phosphate  (cytosol)
   Genes: WP_062561413.1

48. 1-octadec-7-enoyl-sn-glycerol 3-phosphate O-acyltransferase (n-C18:1), EC 2.3.1.51
   1-octadec-11-enoyl-sn-glycerol 3-phosphate + Cis-octadec-11-enoyl-[acyl-carrier protein] (n-C18:1) → Acyl carrier protein + 1,2-dioctadec-11-enoyl-sn-glycerol 3-phosphate  (cytosol)
   Genes: WP_062560301.1

49. CDP-diacylglycerol synthetase (n-C18:1), EC 2.7.7.41
   CTP + H+ + 1,2-dioctadec-11-enoyl-sn-glycerol 3-phosphate → CDP-1,2-dioctadec-11-enoylglycerol + Diphosphate  (cytosol)
   Genes: WP_062560701.1 or WP_062562635.1

50. Phosphatidylglycerol synthase (n-C18:1), EC 2.7.8.5
   CDP-1,2-dioctadec-11-enoylglycerol + Glycerol 3-phosphate → CMP + H+ + Phosphatidylglycerophosphate (dioctadec-11-enoyl, n-C18:1)  (cytosol)
   Genes: WP_062562309.1

51. Phosphatidylglycerol phosphate phosphatase (n-C18:1), EC 3.1.3.27
   H2O + Phosphatidylglycerophosphate (dioctadec-11-enoyl, n-C18:1) → Phosphatidylglycerol (dioctadec-11-enoyl, n-C18:1) + Phosphate  (cytosol)
   Genes: WP_062560488.1

52. Phosphatidylserine syntase (n-C18:1), EC 2.7.8.8
   CDP-1,2-dioctadec-11-enoylglycerol + L-Serine → CMP + H+ + Phosphatidylserine (dioctadec-11-enoyl, n-C18:1)  (cytosol)

53. Phosphatidylserine decarboxylase (n-C18:1), EC 4.1.1.65
   H+ + Phosphatidylserine (dioctadec-11-enoyl, n-C18:1) → CO2 + Phosphatidylethanolamine (dioctadec-11-enoyl, n-C18:1)  (cytosol)

54. Glycerophosphodiester phosphodiesterase (Glycerophosphocholine), EC 3.1.4.46
   Sn-Glycero-3-phosphocholine + H2O → Choline + Glycerol 3-phosphate + H+  (cytosol)

55. Glycerol-3-phosphate acyltransferase (C12:0), EC 2.3.1.15
   Dodecanoyl-ACP (n-C12:0ACP) + Glycerol 3-phosphate → 1-dodecanoyl-sn-glycerol 3-phosphate + Acyl carrier protein  (cytosol)
   Genes: WP_062560797.1

56. Glycerol-3-phosphate acyltransferase (C14:0), EC 2.3.1.15
   Glycerol 3-phosphate + Myristoyl-ACP (n-C14:0ACP) → 1-tetradecanoyl-sn-glycerol 3-phosphate + Acyl carrier protein  (cytosol)
   Genes: WP_062560797.1

57. Glycerol-3-phosphate acyltransferase (C16:0), EC 2.3.1.15
   Glycerol 3-phosphate + Palmitoyl-ACP (n-C16:0ACP) → 1-hexadecanoyl-sn-glycerol 3-phosphate + Acyl carrier protein  (cytosol)
   Genes: WP_062560797.1

58. Glycerol-3-phosphate acyltransferase (C16:1), EC 2.3.1.15
   Glycerol 3-phosphate + Cis-hexadec-9-enoyl-[acyl-carrier protein] (n-C16:1) → 1-hexadec-9-enoyl-sn-glycerol 3-phosphate + Acyl carrier protein  (cytosol)
   Genes: WP_062560797.1

59. Glycerol-3-phosphate acyltransferase (C18:0), EC 2.3.1.15
   Glycerol 3-phosphate + Octadecanoyl-ACP (n-C18:0ACP) → 1-octadecanoyl-sn-glycerol 3-phosphate + Acyl carrier protein  (cytosol)
   Genes: WP_062560797.1

60. Glycerol-3-phosphate acyltransferase (C18:1), EC 2.3.1.15
   Glycerol 3-phosphate + Cis-octadec-11-enoyl-[acyl-carrier protein] (n-C18:1) → 1-octadec-11-enoyl-sn-glycerol 3-phosphate + Acyl carrier protein  (cytosol)
   Genes: WP_062560797.1

61. Glycerol-3-phosphate dehydrogenase (NAD), EC 1.1.1.94
   Glycerol 3-phosphate + NAD+ ⇌ Dihydroxyacetone phosphate + H+ + NADH  (cytosol)
   Genes: WP_062560321.1

62. Glycerol-3-phosphate dehydrogenase (NADP), EC 1.1.1.94
   Dihydroxyacetone phosphate + H+ + NADPH → Glycerol 3-phosphate + NADP+  (cytosol)
   Genes: WP_062560321.1

63. Glycerophosphodiester phosphodiesterase (Glycerophosphoglycerol), EC 3.1.4.46
   Glycerophosphoglycerol + H2O → Glycerol + Glycerol 3-phosphate + H+  (cytosol)

64. Glycerophosphodiester phosphodiesterase (Glycerophosphoinositol), EC 3.1.4.44
   Sn-Glycero-3-phospho-1-inositol + H2O → Glycerol 3-phosphate + H+ + Myo-Inositol  (cytosol)

65. Lysophospholipase L2 (2-acylglycerophosphoethanolamine, n-C16:0), EC 3.1.1.5
   2-Acyl-sn-glycero-3-phosphoethanolamine (n-C16:0) + H2O → Sn-Glycero-3-phosphoethanolamine + H+ + Hexadecanoate (n-C16:0)  (cytosol)
   Genes: WP_062563703.1

66. Glycerophosphodiester phosphodiesterase (Glycerophosphoethanolamine), EC 3.1.4.46
   Sn-Glycero-3-phosphoethanolamine + H2O → Ethanolamine + Glycerol 3-phosphate + H+  (cytosol)

67. 2-acyl-glycerophospho-ethanolamine acyltransferase (n-C16:0), EC 2.3.1.40
   2-Acyl-sn-glycero-3-phosphoethanolamine (n-C16:0) + ATP + Hexadecanoate (n-C16:0) → AMP + Phosphatidylethanolamine (dihexadecanoyl, n-C16:0) + Diphosphate  (cytosol)
   Genes: WP_062562625.1 or WP_062562634.1

68. Lysophospholipase L2 (2-acylglycerophosphoethanolamine, n-C18:0), EC 3.1.1.5
   2-Acyl-sn-glycero-3-phosphoethanolamine (n-C18:0) + H2O → Sn-Glycero-3-phosphoethanolamine + H+ + Octadecanoate (n-C18:0)  (cytosol)
   Genes: WP_062563703.1

69. Lysophospholipase L2 (2-acylglycerophosphoethanolamine, n-C18:1)
   2-Acyl-sn-glycero-3-phosphoethanolamine (n-C18:1) + H2O → Sn-Glycero-3-phosphoethanolamine + H+ + Octadecenoate (n-C18:1)  (cytosol)
   Genes: WP_062563703.1

70. 2-acyl-glycerophospho-ethanolamine acyltransferase (n-C18:1)
   2-Acyl-sn-glycero-3-phosphoethanolamine (n-C18:1) + ATP + Octadecenoate (n-C18:1) → AMP + Phosphatidylethanolamine (dioctadec-11-enoyl, n-C18:1) + Diphosphate  (cytosol)
   Genes: WP_062562625.1 or WP_062562634.1

71. Phosphatidylglycerol phosphate phosphatase (periplasm, n-C14:0), EC 3.1.3.27
   H2O + Phosphatidylglycerophosphate (didodecanoyl, n-C12:0) → Phosphatidylglycerol (didodecanoyl, n-C12:0) + Phosphate  (periplasm)
   Genes: WP_062560488.1

72. Cardiolipin synthase (periplasmic, n-C12:0)
   2 Phosphatidylglycerol (didodecanoyl, n-C12:0) ⇌ Cardiolipin (tetradodecanoyl, n-C12:0) + Glycerol  (periplasm)
   Genes: WP_062562240.1 or WP_062563832.1

73. Cardiolipin hydrolase (periplasm, n-C12:0)
   Cardiolipin (tetradodecanoyl, n-C12:0) + H2O → H+ + 1,2-didodecanoyl-sn-glycerol 3-phosphate + Phosphatidylglycerol (didodecanoyl, n-C12:0)  (periplasm)

74. Phospholipase A2 (phosphatidate, n-C12:0) (periplasm), EC 3.1.1.4
   H2O + 1,2-didodecanoyl-sn-glycerol 3-phosphate → 1-dodecanoyl-sn-glycerol 3-phosphate + Dodecanoate (n-C12:0) + H+  (periplasm)

75. Lysophospholipase L1 (2-acylglycerophosphotidate, n-C12:0) (periplasm), EC 3.1.1.5
   1-dodecanoyl-sn-glycerol 3-phosphate + H2O → Dodecanoate (n-C12:0) + Glycerol 3-phosphate + H+  (periplasm)
   Genes: WP_062561895.1

76. Phospholipase A2 (phosphatidylglycerol, n-C12:0) (periplasm)
   H2O + Phosphatidylglycerol (didodecanoyl, n-C12:0) → 1-Acyl-sn-glycero-3-phosphoglycerol (n-C12:0) + Dodecanoate (n-C12:0) + H+  (periplasm)

77. Lysophospholipase L1 (2-acylglycerophosphoglycerol, n-C12:0) (periplasm)
   1-Acyl-sn-glycero-3-phosphoglycerol (n-C12:0) + H2O → Dodecanoate (n-C12:0) + Glycerophosphoglycerol + H+  (periplasm)
   Genes: WP_062561895.1

78. Cardiolipin synthase (periplasmic, n-C14:0)
   2 Phosphatidylglycerol (ditetradecanoyl, n-C14:0) ⇌ Cardiolipin (tetratetradecanoyl, n-C14:0) + Glycerol  (periplasm)
   Genes: WP_062562240.1

79. Cardiolipin hydrolase (periplasm, n-C14:0)
   Cardiolipin (tetratetradecanoyl, n-C14:0) + H2O → H+ + 1,2-ditetradecanoyl-sn-glycerol 3-phosphate + Phosphatidylglycerol (ditetradecanoyl, n-C14:0)  (periplasm)

80. Phospholipase A2 (phosphatidate, n-C14:0) (periplasm), EC 3.1.1.4
   H2O + 1,2-ditetradecanoyl-sn-glycerol 3-phosphate → 1-tetradecanoyl-sn-glycerol 3-phosphate + H+ + Tetradecanoate (n-C14:0)  (periplasm)

81. Lysophospholipase L1 (2-acylglycerophosphotidate, n-C14:0) (periplasm), EC 3.1.1.5
   1-tetradecanoyl-sn-glycerol 3-phosphate + H2O → Glycerol 3-phosphate + H+ + Tetradecanoate (n-C14:0)  (periplasm)
   Genes: WP_062561895.1

82. Cardiolipin synthase (periplasmic, n-C14:1)
   2 Phosphatidylglycerol (ditetradec-7-enoyl, n-C14:1) ⇌ Cardiolipin (tetratetradec-7-enoyl, n-C14:1) + Glycerol  (periplasm)
   Genes: WP_062562240.1

83. Cardiolipin hydrolase (periplasm, n-C14:1)
   Cardiolipin (tetratetradec-7-enoyl, n-C14:1) + H2O → H+ + 1,2-ditetradec-7-enoyl-sn-glycerol 3-phosphate + Phosphatidylglycerol (ditetradec-7-enoyl, n-C14:1)  (periplasm)

84. Phospholipase A2 (phosphatidate, n-C14:1) (periplasm), EC 3.1.1.4
   H2O + 1,2-ditetradec-7-enoyl-sn-glycerol 3-phosphate → 1-tetradec-7-enoyl-sn-glycerol 3-phosphate + H+ + Tetradecenoate (n-C14:1)  (periplasm)

85. Lysophospholipase L1 (2-acylglycerophosphotidate, n-C14:1) (periplasm), EC 3.1.1.5
   1-tetradec-7-enoyl-sn-glycerol 3-phosphate + H2O → Glycerol 3-phosphate + H+ + Tetradecenoate (n-C14:1)  (periplasm)
   Genes: WP_062561895.1

86. Cardiolipin synthase (periplasmic, n-C16:0)
   2 Phosphatidylglycerol (dihexadecanoyl, n-C16:0) ⇌ Cardiolipin (tetrahexadecanoyl, n-C16:0) + Glycerol  (periplasm)
   Genes: WP_062562240.1 or WP_062563832.1

87. Cardiolipin hydrolase (periplasm, n-C16:0)
   Cardiolipin (tetrahexadecanoyl, n-C16:0) + H2O → H+ + 1,2-dihexadecanoyl-sn-glycerol 3-phosphate + Phosphatidylglycerol (dihexadecanoyl, n-C16:0)  (periplasm)

88. Phospholipase A2 (phosphatidate, n-C16:0) (periplasm), EC 3.1.1.4
   H2O + 1,2-dihexadecanoyl-sn-glycerol 3-phosphate → 1-hexadecanoyl-sn-glycerol 3-phosphate + H+ + Hexadecanoate (n-C16:0)  (periplasm)

89. Lysophospholipase L1 (2-acylglycerophosphotidate, n-C16:0) (periplasm), EC 3.1.1.5
   1-hexadecanoyl-sn-glycerol 3-phosphate + H2O → Glycerol 3-phosphate + H+ + Hexadecanoate (n-C16:0)  (periplasm)
   Genes: WP_062561895.1

90. Cardiolipin synthase (periplasmic, n-C16:1)
   2 Phosphatidylglycerol (dihexadec-9-enoyl, n-C16:1) ⇌ Cardiolipin (tetrahexadec-9-enoyl, n-C16:1) + Glycerol  (periplasm)
   Genes: WP_062562240.1 or WP_062563832.1

91. Cardiolipin hydrolase (periplasm, n-C16:1)
   Cardiolipin (tetrahexadec-9-enoyl, n-C16:1) + H2O → H+ + 1,2-dihexadec-9-enoyl-sn-glycerol 3-phosphate + Phosphatidylglycerol (dihexadec-9-enoyl, n-C16:1)  (periplasm)

92. Phospholipase A2 (phosphatidate, n-C16:1) (periplasm)
   H2O + 1,2-dihexadec-9-enoyl-sn-glycerol 3-phosphate → 1-hexadec-9-enoyl-sn-glycerol 3-phosphate + H+ + Hexadecenoate (n-C16:1)  (periplasm)

93. Lysophospholipase L1 (2-acylglycerophosphotidate, n-C16:1) (periplasm)
   1-hexadec-9-enoyl-sn-glycerol 3-phosphate + H2O → Glycerol 3-phosphate + H+ + Hexadecenoate (n-C16:1)  (periplasm)
   Genes: WP_062561895.1

94. Cardiolipin synthase (periplasmic, n-C18:0)
   2 Phosphatidylglycerol (dioctadecanoyl, n-C18:0) ⇌ Cardiolipin (tetraoctadecanoyl, n-C18:0) + Glycerol  (periplasm)
   Genes: WP_062562240.1 or WP_062563832.1

95. Cardiolipin hydrolase (periplasm, n-C18:0)
   Cardiolipin (tetraoctadecanoyl, n-C18:0) + H2O → H+ + 1,2-dioctadecanoyl-sn-glycerol 3-phosphate + Phosphatidylglycerol (dioctadecanoyl, n-C18:0)  (periplasm)

96. Phospholipase A2 (phosphatidate, n-C18:0) (periplasm), EC 3.1.1.4
   H2O + 1,2-dioctadecanoyl-sn-glycerol 3-phosphate → 1-octadecanoyl-sn-glycerol 3-phosphate + H+ + Octadecanoate (n-C18:0)  (periplasm)

97. Lysophospholipase L1 (2-acylglycerophosphotidate, n-C18:0) (periplasm), EC 3.1.1.5
   1-octadecanoyl-sn-glycerol 3-phosphate + H2O → Glycerol 3-phosphate + H+ + Octadecanoate (n-C18:0)  (periplasm)
   Genes: WP_062561895.1

98. Cardiolipin synthase (periplasmic, n-C18:1)
   2 Phosphatidylglycerol (dioctadec-11-enoyl, n-C18:1) ⇌ Cardiolipin (tetraoctadec-11-enoyl, n-C18:1) + Glycerol  (periplasm)
   Genes: WP_062562240.1 or WP_062563832.1

99. Cardiolipin hydrolase (periplasm, n-C18:1)
   Cardiolipin (tetraoctadec-11-enoyl, n-C18:1) + H2O → H+ + 1,2-dioctadec-11-enoyl-sn-glycerol 3-phosphate + Phosphatidylglycerol (dioctadec-11-enoyl, n-C18:1)  (periplasm)

100. Phospholipase A2 (phosphatidate, n-C18:1) (periplasm)
   H2O + 1,2-dioctadec-11-enoyl-sn-glycerol 3-phosphate → 1-octadec-11-enoyl-sn-glycerol 3-phosphate + H+ + Octadecenoate (n-C18:1)  (periplasm)

101. Lysophospholipase L1 (2-acylglycerophosphotidate, n-C18:1) (periplasm)
   1-octadec-11-enoyl-sn-glycerol 3-phosphate + H2O → Glycerol 3-phosphate + H+ + Octadecenoate (n-C18:1)  (periplasm)
   Genes: WP_062561895.1

102. Phosphatidylglycerol phosphate phosphatase (periplasm, n-C14:0)
   H2O + Phosphatidylglycerophosphate (ditetradecanoyl, n-C14:0) → Phosphatidylglycerol (ditetradecanoyl, n-C14:0) + Phosphate  (periplasm)
   Genes: WP_062560488.1

103. Phosphatidylglycerol phosphate phosphatase (periplasm, n-C14:1)
   H2O + Phosphatidylglycerophosphate (ditetradec-7-enoyl, n-C14:1) → Phosphatidylglycerol (ditetradec-7-enoyl, n-C14:1) + Phosphate  (periplasm)
   Genes: WP_062560488.1

104. Phosphatidylglycerol phosphate phosphatase (periplasm, n-C16:0), EC 3.1.3.27
   H2O + Phosphatidylglycerophosphate (dihexadecanoyl, n-C16:0) → Phosphatidylglycerol (dihexadecanoyl, n-C16:0) + Phosphate  (periplasm)
   Genes: WP_062560488.1

105. Phosphatidylglycerol phosphate phosphatase (periplasm, n-C16:1), EC 3.1.3.27
   H2O + Phosphatidylglycerophosphate (dihexadec-9-enoyl, n-C16:1) → Phosphatidylglycerol (dihexadec-9-enoyl, n-C16:1) + Phosphate  (periplasm)
   Genes: WP_062560488.1

106. Phosphatidylglycerol phosphate phosphatase (periplasm, n-C18:0), EC 3.1.3.27
   H2O + Phosphatidylglycerophosphate (dioctadecanoyl, n-C18:0) → Phosphatidylglycerol (dioctadecanoyl, n-C18:0) + Phosphate  (periplasm)
   Genes: WP_062560488.1

107. Phosphatidylglycerol phosphate phosphatase (periplasm, n-C18:1), EC 3.1.3.27
   H2O + Phosphatidylglycerophosphate (dioctadec-11-enoyl, n-C18:1) → Phosphatidylglycerol (dioctadec-11-enoyl, n-C18:1) + Phosphate  (periplasm)
   Genes: WP_062560488.1

108. Phospholipase A1 (phosphatidylethanolamine, n-C14:0) (periplasm)
   H2O + Phosphatidylethanolamine (ditetradecanoyl, n-C14:0) → 2-Acyl-sn-glycero-3-phosphoethanolamine (n-C14:0) + H+ + Tetradecanoate (n-C14:0)  (periplasm)

109. Phospholipase A1 (phosphatidylethanolamine, n-C14:1) (periplasm)
   H2O + Phosphatidylethanolamine (ditetradec-7-enoyl, n-C14:1) → 2-Acyl-sn-glycero-3-phosphoethanolamine (n-C14:1) + H+ + Tetradecenoate (n-C14:1)  (periplasm)

110. Phospholipase A1 (phosphatidylethanolamine, n-C16:0) (periplasm), EC 3.1.1.32
   H2O + Phosphatidylethanolamine (dihexadecanoyl, n-C16:0) → 2-Acyl-sn-glycero-3-phosphoethanolamine (n-C16:0) + H+ + Hexadecanoate (n-C16:0)  (periplasm)

111. Phospholipase A1 (phosphatidylethanolamine, n-C16:1) (periplasm)
   H2O + Phosphatidylethanolamine (dihexadec-9enoyl, n-C16:1) → 2-Acyl-sn-glycero-3-phosphoethanolamine (n-C16:1) + H+ + Hexadecenoate (n-C16:1)  (periplasm)

112. Phospholipase A1 (phosphatidylethanolamine, n-C18:1) (periplasm)
   H2O + Phosphatidylethanolamine (dioctadec-11-enoyl, n-C18:1) → 2-Acyl-sn-glycero-3-phosphoethanolamine (n-C18:1) + H+ + Octadecenoate (n-C18:1)  (periplasm)

113. Phospholipase A2 (phosphatidylethanolamine, n-C12:0) (periplasm)
   H2O + Phosphatidylethanolamine (didodecanoyl, n-C12:0) → 1-Acyl-sn-glycero-3-phosphoethanolamine (n-C12:0) + Dodecanoate (n-C12:0) + H+  (periplasm)

114. Lysophospholipase L1 (2-acylglycerophosphoethanolamine, n-C12:0) (periplasm)
   1-Acyl-sn-glycero-3-phosphoethanolamine (n-C12:0) + H2O → Dodecanoate (n-C12:0) + Sn-Glycero-3-phosphoethanolamine + H+  (periplasm)
   Genes: WP_062561895.1

Genes: WP_062562625.1, WP_062562634.1, WP_062560797.1, WP_010397399.1, WP_062560301.1, WP_062561413.1, WP_062562240.1, WP_062563832.1, WP_062560701.1, WP_062562635.1, WP_062560321.1, WP_062561895.1, WP_062563703.1, WP_062560488.1, WP_062562309.1